Pathway: Benzoate degradation - Bacteroides difficilis
KEGG pathway bds00362
Organism: Bacteroides difficilis (Prokaryotes > Bacteria > Bacteroidota > Bacteroides)
Derived from the reference map by orthology, which does not show that the pathway is active here.
Only part of this genome's gene assignments is listed here.
Class: Metabolism > Xenobiotics biodegradation and metabolism

[Reactions]
Glutaconyl-1-CoA => Crotonoyl-CoA. Glutaconyl-1-CoA <=> Crotonoyl-CoA + CO2 (R03028, EC 1.3.8.6, 7.2.4.5). Catalysed by carboxybiotin decarboxylase: ACNOGP_20120, ACNOGP_20155.
